A KEGG organism pathway
Organism: Dipodomys ordii (Ord's kangaroo rat) (Eukaryotes > Animals > Mammals > Rodents)
Derived from the reference map by orthology, which does not show that the pathway is active here.

Reaction sequence 1
1. D-Fructose 6-phosphate => D-Glucosamine 6-phosphate. L-Glutamine + D-Fructose 6-phosphate <=> L-Glutamate + D-Glucosamine 6-phosphate (R00768, EC 2.6.1.16). Catalysed by glutamine---fructose-6-phosphate transaminase (isomerizing): Gfpt1 (105990212), Gfpt2 (105996724).
2. D-Glucosamine 6-phosphate => N-Acetyl-D-glucosamine 6-phosphate. Acetyl-CoA + D-Glucosamine 6-phosphate <=> CoA + N-Acetyl-D-glucosamine 6-phosphate (R02058, EC 2.3.1.4). Catalysed by glucosamine-phosphate N-acetyltransferase: Gnpnat1 (105982647), 105993776.
3. N-Acetyl-D-glucosamine 6-phosphate <=> N-Acetyl-alpha-D-glucosamine 1-phosphate (R08193, EC 5.4.2.3). Catalysed by phosphoacetylglucosamine mutase: Pgm3 (105997758).
4. N-Acetyl-alpha-D-glucosamine 1-phosphate => UDP-N-acetyl-alpha-D-glucosamine. UTP + N-Acetyl-alpha-D-glucosamine 1-phosphate <=> Diphosphate + UDP-N-acetyl-alpha-D-glucosamine (R00416, EC 2.7.7.23). Catalysed by UDP-N-acetylglucosamine/UDP-N-acetylgalactosamine diphosphorylase: Uap1 (105989676), Uap1l1 (105995574).

Reaction sequence 2
1. alpha-D-Glucose => alpha-D-Glucose 6-phosphate. ATP + alpha-D-Glucose <=> ADP + alpha-D-Glucose 6-phosphate (R01786, EC 2.7.1.1, 2.7.1.2). Catalysed by hexokinase: Hk3 (105985481), Hkdc1 (105986246), Hk1 (105986324), Hk2 (105999561); glucokinase: Gck (105998283).
2. alpha-D-Glucose 6-phosphate <=> D-Glucose 1-phosphate. D-Glucose 1-phosphate <=> alpha-D-Glucose 6-phosphate (R00959, EC 5.4.2.2). Catalysed by phosphoglucomutase: Pgm1 (105988872); phosphoglucomutase / phosphopentomutase: Pgm2 (105980162).
3. D-Glucose 1-phosphate <=> UDP-glucose. UTP + D-Glucose 1-phosphate <=> Diphosphate + UDP-glucose (R00289, EC 2.7.7.9). Catalysed by UTP--glucose-1-phosphate uridylyltransferase: Ugp2 (105990201).

Reaction sequence 3
1. D-Mannose => D-Mannose 6-phosphate. ATP + D-Mannose <=> ADP + D-Mannose 6-phosphate (R01326, EC 2.7.1.1). Catalysed by hexokinase: Hk3, Hkdc1, Hk1, Hk2.
2. D-Mannose 6-phosphate <=> D-Mannose 1-phosphate (R01818, EC 5.4.2.8). Catalysed by phosphomannomutase: Pmm2 (105982206), Pmm1 (105992023).
3. D-Mannose 1-phosphate <=> GDP-mannose. GTP + D-Mannose 1-phosphate <=> Diphosphate + GDP-mannose (R00885, EC 2.7.7.13). Catalysed by mannose-1-phosphate guanylyltransferase: Gmppa (105981995), Gmppb (105994575).

Reaction sequence 4
1. alpha-D-Galactose => alpha-D-Galactose 1-phosphate. ATP + alpha-D-Galactose <=> ADP + alpha-D-Galactose 1-phosphate (R01092, EC 2.7.1.6). Catalysed by galactokinase: Galk1 (106002775).
2. alpha-D-Galactose 1-phosphate <=> UDP-alpha-D-galactose. UDP-glucose + alpha-D-Galactose 1-phosphate <=> D-Glucose 1-phosphate + UDP-alpha-D-galactose (R00955, EC 2.7.7.12). Catalysed by UDPglucose--hexose-1-phosphate uridylyltransferase: Galt (105993355).

Reaction sequence 5
1. L-Fucose => L-Fucose 1-phosphate. ATP + L-Fucose <=> ADP + L-Fucose 1-phosphate (R03161, EC 2.7.1.52). Catalysed by fucokinase: Fcsk (105983169).
2. L-Fucose 1-phosphate <=> GDP-L-fucose. GTP + L-Fucose 1-phosphate <=> Diphosphate + GDP-L-fucose (R01951, EC 2.7.7.30). Catalysed by fucose-1-phosphate guanylyltransferase: Fpgt (105986186).

Reaction sequence 6 (genes listed for only part of it)
1. UDP-glucose => UDP-glucuronate. UDP-glucose + H2O + 2 NAD+ <=> UDP-glucuronate + 2 NADH + 2 H+ (R00286, EC 1.1.1.22). Catalysed by UDPglucose 6-dehydrogenase: Ugdh (105980168).
2. UDP-glucuronate => UDP-D-xylose. UDP-glucuronate <=> UDP-D-xylose + CO2 (R01384, EC 4.1.1.35). Catalysed by UDP-glucuronate decarboxylase: Uxs1 (105999637).
3. UDP-D-xylose <=> UDP-L-arabinose. Reaction R01473. No gene is listed for this step.

Further reactions
- N-Acetyl-alpha-D-galactosamine 1-phosphate <=> UDP-N-acetyl-D-galactosamine. UTP + N-Acetyl-alpha-D-galactosamine 1-phosphate <=> Diphosphate + UDP-N-acetyl-D-galactosamine (R10183, EC 2.7.7.83). Catalysed by UDP-N-acetylglucosamine/UDP-N-acetylgalactosamine diphosphorylase: Uap1, Uap1l1.
- N-Acetyl-D-glucosamine => N-Acetyl-D-glucosamine 6-phosphate. ATP + N-Acetyl-D-glucosamine <=> ADP + N-Acetyl-D-glucosamine 6-phosphate (R01201, EC 2.7.1.59). Catalysed by N-acetylglucosamine kinase: Nagk (105990218).
- D-Fructose 6-phosphate <=> D-Mannose 6-phosphate. D-Mannose 6-phosphate <=> D-Fructose 6-phosphate (R00772, EC 5.3.1.8). Catalysed by mannose-6-phosphate isomerase: Mpi (105982390).
- UDP-glucose <=> UDP-alpha-D-galactose (R00291, EC 5.1.3.2). Catalysed by UDP-glucose 4-epimerase: Gale (105998961).
- D-Glucosamine 6-phosphate => D-Fructose 6-phosphate. D-Glucosamine 6-phosphate + H2O <=> D-Fructose 6-phosphate + Ammonia (R00765, EC 3.5.99.6). Catalysed by glucosamine-6-phosphate deaminase: Gnpda2 (105980292), Gnpda1 (105988731).
- Chitin => N-Acetyl-D-glucosamine. Chitin + H2O <=> N-Acetyl-D-glucosamine + Chitin (R01206, EC 3.2.1.14). Catalysed by chitinase: Chit1 (105986520), Chia (105991909).
- N-Acetyl-D-glucosamine <=> N-Acetyl-D-mannosamine (R01207, EC 5.1.3.8). Catalysed by N-acylglucosamine 2-epimerase: Renbp (106000151).
- N-Acetyl-D-mannosamine => N-Acetyl-D-mannosamine 6-phosphate. ATP + N-Acetyl-D-mannosamine <=> ADP + N-Acetyl-D-mannosamine 6-phosphate (R02705, EC 2.7.1.60). Catalysed by bifunctional UDP-N-acetylglucosamine 2-epimerase / N-acetylmannosamine kinase: Gne (105993415).
- N-Acetyl-D-glucosamine 6-phosphate => D-Glucosamine 6-phosphate. N-Acetyl-D-glucosamine 6-phosphate + H2O <=> D-Glucosamine 6-phosphate + Acetate (R02059, EC 3.5.1.25). Catalysed by N-acetylglucosamine-6-phosphate deacetylase: Amdhd2 (105981889).
- D-Glucosamine => D-Glucosamine 6-phosphate. ATP + D-Glucosamine <=> ADP + D-Glucosamine 6-phosphate (R01961, EC 2.7.1.1). Catalysed by hexokinase: Hk3, Hkdc1, Hk1, Hk2.
- Chitin => Chitobiose. Chitin + H2O <=> Chitobiose + Chitin (R02334, EC 3.2.1.14). Catalysed by chitinase: Chit1, Chia.
- Chitobiose => N-Acetyl-D-glucosamine. Chitobiose + H2O <=> 2 N-Acetyl-D-glucosamine (R00022, EC 3.2.1.52). Catalysed by hexosaminidase: Hexa (105982524), Hexb (105992375).
- alpha-D-Glucose 6-phosphate <=> beta-D-Fructose 6-phosphate (R02740, EC 5.3.1.9). Catalysed by glucose-6-phosphate isomerase: Gpi (105993155).
- alpha-D-Glucose 6-phosphate <=> D-Fructose 6-phosphate (R13199, EC 5.3.1.9). Catalysed by glucose-6-phosphate isomerase: Gpi.
- D-Fructose => D-Fructose 6-phosphate. ATP + D-Fructose <=> ADP + D-Fructose 6-phosphate (R00760, EC 2.7.1.1). Catalysed by hexokinase: Hk3, Hkdc1, Hk1, Hk2.
- N-Acetyl-D-galactosamine => N-Acetyl-alpha-D-galactosamine 1-phosphate. N-Acetyl-D-galactosamine + ATP <=> N-Acetyl-alpha-D-galactosamine 1-phosphate + ADP (R08967, EC 2.7.1.157). Catalysed by N-acetylgalactosamine kinase: Galk2 (105980974).

The pathway described above: Amino sugar and nucleotide sugar metabolism - Dipodomys ordii (Ord's kangaroo rat)
KEGG pathway dord00520
Class: Metabolism > Glycan biosynthesis and metabolism

Modules complete in this genome
- UDP-Glc biosynthesis, Glc => UDP-Glc (M00549)
- UDP-Gal biosynthesis, Gal => UDP-Gal (M00554)
- UDP-GlcNAc biosynthesis, eukaryotes, Fru-6P => UDP-GlcNAc (M00892)
- UDP-GlcNAc biosynthesis, GlcNAc => UDP-GlcNAc (M01003)
- GDP-Man biosynthesis, Man => GDP-Man (M01015)
- GDP-L-Fuc biosynthesis, L-Fuc => GDP-L-Fuc (M01001)
- GDP-Man biosynthesis, Fru-6P => GDP-Man (M01000)
